Organism: Hymenobacter psychrophilus. Proteins placed by automatic annotation (unreviewed entries).

Member: beta-ketoacyl-[acyl-carrier-protein] synthase III (EC 2.3.1.180). Genes: fabH (SAMN04488069_10264, A0A1H3CNU0), fabH (SAMN04488069_102352, A0A1H3DGI3)
  malonyl-[ACP] + acetyl-CoA + H(+) = 3-oxobutanoyl-[ACP] + CO2 + CoA [RHEA:12080]
Member: 3-oxoacyl-[acyl-carrier-protein] reductase (EC 1.1.1.100). Genes: SAMN04488069_104300 (A0A1H3G1D0)
  a (3R)-hydroxyacyl-[ACP] + NADP(+) = a 3-oxoacyl-[ACP] + NADPH + H(+) [RHEA:17397]
Member: beta-ketoacyl-[acyl-carrier-protein] synthase I (EC 2.3.1.41); beta-ketoacyl-[acyl-carrier-protein] synthase II (EC 2.3.1.179). Genes: SAMN04488069_10423 (A0A1H3FD36)
  a fatty acyl-[ACP] + malonyl-[ACP] + H(+) = a 3-oxoacyl-[ACP] + holo-[ACP] + CO2 [RHEA:22836]
  (9Z)-hexadecenoyl-[ACP] + malonyl-[ACP] + H(+) = 3-oxo-(11Z)-octadecenoyl-[ACP] + holo-[ACP] + CO2 [RHEA:55040]
Other members. Genes: SAMN04488069_102354 (A0A1H3DIM8), acpP (SAMN04488069_10422, A0A1H3FF02)

Pathway: fatty acid biosynthesis (lipid metabolism) in Hymenobacter psychrophilus.
